EMBL GEMs Algoriphagus faecimaris DSM 23095: Tyrosine metabolism
Organism: Algoriphagus faecimaris DSM 23095
5 reactions and 4 genes.
The model file names no subsystems; reactions are grouped by the subsystem or pathway that their identifiers have in BiGG, VMH, KEGG or MetaCyc, so a group may be only a fragment of its pathway.

1. 4 Hydroxyphenylpyruvateoxygen oxidoreductase, EC 1.13.11.27
   3-(4-Hydroxyphenyl)pyruvate + O2 -> CO2 + Homogentisate  (cytosol)
   Genes: WP_087939782.1

2. Homogentisateoxygen 1 2 oxidoreductase  decyclizing, EC 1.13.11.5
   O2 + Homogentisate -> H+ + 4 Maleylacetoacetate  (cytosol)
   Genes: WP_087937780.1

3. Maleylacetoacetate isomerase, EC 5.2.1.2
   4 Maleylacetoacetate -> 4 Fumarylacetoacetate  (cytosol)

4. Fumarylacetoacetase, EC 3.7.1.2
   H2O + 4 Fumarylacetoacetate -> Acetoacetate + Fumarate + H+  (cytosol)
   Genes: WP_087939267.1

5. 2-hydroxyhepta-2,4-diene-1,7-dioate isomerase
   2-Hydroxyhepta-2-4-dienedioate <-> 2-Oxohept-3-ene-1,7-dioate  (cytosol)
   Genes: WP_087941110.1